# Ribosome - Deinococcus grandis
KEGG pathway dga03010
Organism: Deinococcus grandis (Prokaryotes > Bacteria > Deinococcota > Deinococcus)
Projected from a reference pathway through KEGG orthologs, so not all of it need apply to this organism.
Class: Genetic Information Processing > Translation

Genes
DEGR_r00060: 23S ribosomal RNA [K01980]
rpsA (DEGR_07110): 30S ribosomal protein S1 [K02945]
rpsB (DEGR_18220): 30S ribosomal protein S2 [K02967]
rpsC (DEGR_25440): 30S ribosomal protein S3 [K02982]
rpsD (DEGR_25070): 30S ribosomal protein S4 [K02986]
rpsE (DEGR_25320): 30S ribosomal protein S5 [K02988]
rpsF (DEGR_00150): 30S ribosomal protein S6 [K02990]
rpsG (DEGR_25550): 30S ribosomal protein S7 [K02992]
rpsH (DEGR_25350): 30S ribosomal protein S8 [K02994]
rpsI (DEGR_23710): 30S ribosomal protein S9 [K02996]
rpsJ (DEGR_25510): 30S ribosomal protein S10 [K02946]
rpsK (DEGR_25080): 30S ribosomal protein S11 [K02948]
DEGR_25560: hypothetical protein [K02950]
rpsM (DEGR_25090): 30S ribosomal protein S13 [K02952]
rpsZ (DEGR_25370): 30S ribosomal protein S14 type Z [K02954]
rpsO (DEGR_00680): 30S ribosomal protein S15 [K02956]
rpsP (DEGR_14990): 30S ribosomal protein S16 [K02959]
rpsQ (DEGR_25410): 30S ribosomal protein S17 [K02961]
rpsR (DEGR_00130): 30S ribosomal protein S18 [K02963]
rpsS (DEGR_25460): 30S ribosomal protein S19 [K02965]
rpsT (DEGR_12540): 30S ribosomal protein S20 [K02968]
rplA (DEGR_06630): 50S ribosomal protein L1 [K02863]
rplB (DEGR_25470): 50S ribosomal protein L2 [K02886]
rplC (DEGR_25500): 50S ribosomal protein L3 [K02906]
rplD (DEGR_25490): 50S ribosomal protein L4 [K02926]
rplE (DEGR_25380): 50S ribosomal protein L5 [K02931]
rplF (DEGR_25340): 50S ribosomal protein L6 [K02933]
rplI (DEGR_00120): 50S ribosomal protein L9 [K02939]
rplJ (DEGR_06620): 50S ribosomal protein L10 [K02864]
rplK (DEGR_06640): 50S ribosomal protein L11 [K02867]
rplL (DEGR_06610): 50S ribosomal protein L7/L12 [K02935]
rplM (DEGR_23700): 50S ribosomal protein L13 [K02871]
rplN (DEGR_25400): 50S ribosomal protein L14 [K02874]
rplO (DEGR_25300): 50S ribosomal protein L15 [K02876]
rplP (DEGR_25430): 50S ribosomal protein L16 [K02878]
rplQ (DEGR_25050): 50S ribosomal protein L17 [K02879]
rplR (DEGR_25330): 50S ribosomal protein L18 [K02881]
rplS (DEGR_22630): 50S ribosomal protein L19 [K02884]
rplT (DEGR_26420): 50S ribosomal protein L20 [K02887]
rplU (DEGR_28410): 50S ribosomal protein L21 [K02888]
rplV (DEGR_25450): 50S ribosomal protein L22 [K02890]
rplW (DEGR_25480): 50S ribosomal protein L23 [K02892]
rplX (DEGR_25390): 50S ribosomal protein L24 [K02895]
rplY (DEGR_26240): 50S ribosomal protein L25 [K02897]
rpmA (DEGR_28420): 50S ribosomal protein L27 [K02899]
DEGR_00750: hypothetical protein [K02902]
rpmB (DEGR_22450): 50S ribosomal protein L28 [K02902]
rpmC (DEGR_25420): 50S ribosomal protein L29 [K02904]
rpmD (DEGR_25310): 50S ribosomal protein L30 [K02907]
rpmE (DEGR_20530): 50S ribosomal protein L31 [K02909]
rpmF (DEGR_02260): 50S ribosomal protein L32 [K02911]
rpmG (DEGR_06670): 50S ribosomal protein L33 [K02913]
rpmH (DEGR_09810): 50S ribosomal protein L34 [K02914]
rpmI (DEGR_26430): 50S ribosomal protein L35 [K02916]
